Organism: Ovis aries

Ligands in cell-cell communication lists:
1. DKK1: listed by ConnectomeDB2025; inferred from the human pair; PMID 12050670
2. DKK2: listed by ConnectomeDB2025; inferred from the human pair; PMID 23484855
3. DKK3: listed by ConnectomeDB2025; inferred from the human pair; PMID 20370576
4. ENSOARG00020025659: listed by ConnectomeDB2025; inferred from the human pair; PMID 29925589
5. RSPO1: listed by ConnectomeDB2025; inferred from the human pair; PMID 17804805

Receptor: KREMEN1